# Protein homeostasis > proteolysis > metallopeptidase activities > carboxypeptidase activities > M28-class carboxypeptidase

Organism: Beta vulgaris subsp. vulgaris
Source: MapMan bin assignment (MapMan store resource 534)

Genes assigned to this bin (3):
- bv3_059610_xefd
- bv_009830_rhjw
- bv6_150960_turt

Identifier: 19.4.5.7.3
Parent bin: Protein homeostasis > proteolysis > metallopeptidase activities > carboxypeptidase activities
